phosphatidylserine and phosphatidylethanolamine biosynthesis I

Organism: Solanum pennellii
Source: SpennelliiCyc enzyme list, placed on PMN pathways by enzyme name (computationally predicted pathway/genome database)

Steps:
1. a CDP-diacylglycerol + L-serine => CMP + a phosphatidylserine + H+ (EC 2.7.8.8; PHOSPHASERSYN-RXN)
   enzyme: phosphatidylserine synthase, encoded by Sopen04g002600, Sopen05g004420
2. a phosphatidylserine + H+ => a phosphatidylethanolamine + CO2 (EC 4.1.1.65; PHOSPHASERDECARB-RXN)
   enzyme: phosphatidylserine decarboxylase, encoded by Sopen01g047400, Sopen06g020900

Genes (4): Sopen04g002600, Sopen05g004420, Sopen01g047400, Sopen06g020900

Identifier: PWY-5669
Pathway class: Phosphatidylethanolamine Biosynthesis; Phosphatidylserine Biosynthesis
Linked pathways: glycerone phosphate -> glycolysis I (from glucose 6-phosphate); a CDP-diacylglycerol -> CDP-diacylglycerol biosynthesis I
Evidence in the reference record: experimental

Summary (from the reference record of this pathway):
Phospholipids are the major structural components of biological membranes in plants, animals, and yeasts. In plants, phospholipids predominate extra-chloroplast membranes including the plasma membrane, mitochondria membrane, endoplasmic reticulum, and microsomal membrane, with phosphatidylcholine and phosphatidylethanolamine being the major constituents. Phospholipids are mostly synthesized in the endoplasmic reticulum membrane. Once synthesized, they are transported to other phospholipid containing membranes. There are at least three different pathways contribute to phosphatidylethanolamine biosynthesis, the decarboxylation pathway (depicted here), the phosphoethanolamine transfer pathway (phosphatidylethanolamine biosynthesis II), and the base (head group) exchange reaction (an L-1-phosphatidylethanolamine + L-serine → a 3-O-sn-phosphatidyl-L-serine + ethanolamine). The phosphoethanolamine transfer pathway (phosphatidylethanolamine biosynthesis II) is believed to be the major pathway in phosphatidylserine biosynthesis.
